CTP biosynthesis via salvage pathway in Thamnocephalis sphaerospora

Class: Pyrimidine metabolism. Proteins placed by automatic annotation (unreviewed entries).

Sub-pathway: CTP from cytidine
Step 1 of 3: uridine/cytidine kinase (EC 2.7.1.48). Genes: THASP1DRAFT_30357 (A0A4P9XRA0)
  uridine + ATP = UMP + ADP + H(+) [RHEA:16825]
  cytidine + ATP = CMP + ADP + H(+) [RHEA:24674]
